Chromatin organisation > post-translational histone modification
Selaginella moellendorffii, MapMan bin assignment (PLAZA 5.0)

Identifier: 12.3
Parent bin: Chromatin organisation
Child terms with annotated genes: Chromatin organisation > post-translational histone modification > histone acetylation (17); Chromatin organisation > post-translational histone modification > histone deacetylation (23); Chromatin organisation > post-translational histone modification > histone lysine methylation (49); Chromatin organisation > post-translational histone modification > histone arginine methylation (3); Chromatin organisation > post-translational histone modification > histone phosphorylation (4); Chromatin organisation > post-translational histone modification > PRC1 bifunctional histone ubiquitination and methylation reader complex (11)

Chromatin organisation > post-translational histone modification > histone acetylation (17):
- SMO116G0117
- SMO119G0471
- SMO143G0294
- SMO147G0347
- SMO228G0113
- SMO244G0096
- SMO308G0001
- SMO347G0056
- SMO351G0268
- SMO351G0419
- SMO351G0453
- SMO356G0332
- SMO356G0343
- SMO358G0104
- SMO358G0539
- SMO358G0727
- SMO367G1242

Chromatin organisation > post-translational histone modification > histone deacetylation (23):
SMO119G0353 SMO361G0003 SMO203G0267 SMO228G0123 SMO115G0270 SMO356G0044 SMO139G0017 SMO348G0062 SMO241G0029 SMO232G0082 SMO118G0445 SMO241G0020 SMO118G0254 SMO356G0426 SMO234G0037 SMO351G0377 SMO358G0151 SMO230G0007 SMO115G0316 SMO367G1159 SMO358G0319 SMO361G0517 SMO118G0267

Chromatin organisation > post-translational histone modification > histone lysine methylation (49):
SMO356G0085, SMO367G0641, SMO118G0098, SMO140G0045, SMO361G0386, SMO364G0845, SMO361G0244, SMO171G0024, SMO365G0046, SMO339G0017, SMO334G0067, SMO116G0295, SMO117G0211, SMO361G0148, SMO196G0209, SMO347G0523, SMO338G0016, SMO143G0134, SMO361G0193, SMO119G0268, SMO304G0132, SMO147G0379, SMO116G0337, SMO145G0186, SMO143G0053,
SMO117G0166, SMO364G0190, SMO347G0342, SMO111G0164, SMO353G0368, SMO361G0750, SMO351G0300, SMO361G0478, SMO356G0060, SMO356G0604, SMO135G0001, SMO196G0091, SMO147G0282, SMO356G0625, SMO200G0157, SMO117G0046, SMO119G0002, SMO141G0010, SMO356G0541, SMO358G0563, SMO339G0027, SMO167G0005, SMO203G0170, SMO347G0022

Chromatin organisation > post-translational histone modification > histone arginine methylation (3):
SMO118G0363, SMO347G0013, SMO347G0440

Chromatin organisation > post-translational histone modification > histone phosphorylation (4):
- SMO196G0030
- SMO201G0131
- SMO169G0298
- SMO367G0324

Chromatin organisation > post-translational histone modification > PRC1 bifunctional histone ubiquitination and methylation reader complex (11):
- SMO118G0230
- SMO133G0042
- SMO137G0250
- SMO145G0003
- SMO171G0042
- SMO196G0270
- SMO201G0059
- SMO340G0023
- SMO347G0165
- SMO358G0746
- SMO367G0873
